Organism: Spirodela polyrhiza
Source: MapMan bin assignment (MapMan store resource 545)

Protein (1):
spipo4g0077400

CCM maturation system (7):
spipo1g0121300, yp_006280947.1, yp_006280920.1, spipo12g0033900, spipo8g0042100, yp_006280942.1, yp_006280948.1

MapMan bin: Cellular respiration > oxidative phosphorylation > cytochrome c
Identifier: 2.4.4
Parent bin: Cellular respiration > oxidative phosphorylation
Child terms with annotated genes: Cellular respiration > oxidative phosphorylation > cytochrome c > cytochrome c protein (1); Cellular respiration > oxidative phosphorylation > cytochrome c > CCM cytochrome c maturation system (system I) (7)
